EMBL GEMs Corynebacterium doosanense CAU 212 DSM 45436: TCA cycle
Organism: Corynebacterium doosanense CAU 212 DSM 45436
3 reactions and 4 genes.
The model file names no subsystems; reactions are grouped by the subsystem or pathway that their identifiers have in BiGG, VMH, KEGG or MetaCyc, so a group may be only a fragment of its pathway.

1. Pyruvate carboxylase, EC 6.4.1.1
   ATP + Bicarbonate + Pyruvate => ADP + H+ + Oxaloacetate + Phosphate  (cytosol)
   Genes: WP_018021085.1 or WP_018021165.1

2. Pyruvate dehydrogenase (dihydrolipoamide dehydrogenase) reversible, EC 1.8.1.4
   Nicotinamide adenine dinucleotide + Dihydrolipoamide => H+ + Nicotinamide adenine dinucleotide - reduced + Lipoamide  (cytosol)
   Genes: WP_018022408.1 or WP_038573197.1

3. Oxoglutarate dehydrogenase (lipoamide), EC 1.2.4.2
   2-Oxoglutarate + H+ + Lipoamide <=> CO2 + S Succinyldihydrolipoamide  (cytosol)

Genes: WP_018021085.1, WP_018021165.1, WP_018022408.1, WP_038573197.1